Selenocompound metabolism - Thioalkalivibrio nitratireducens
KEGG pathway tni00450
Organism: Thioalkalivibrio nitratireducens (Prokaryotes > Bacteria > other Gammaproteobacteria > Thioalkalivibrio)
The steps and any description are KEGG's general ones. This genome's genes are matched to them by orthology.
Class: Metabolism > Metabolism of other amino acids

Reactions
L-Selenocysteine => L-Alanine + Hydrogen selenide. L-Selenocysteine + Reduced acceptor <=> Hydrogen selenide + L-Alanine + Acceptor (R03599, EC 4.4.1.16). Catalysed by cysteine desulfurase / selenocysteine lyase: sufS_[H] (TVNIR_3084).
Hydrogen selenide => Selenophosphoric acid. ATP + Hydrogen selenide + H2O <=> AMP + Selenophosphoric acid + Orthophosphate (R03595, EC 2.7.9.3). Catalysed by selenide, water dikinase: TVNIR_0934, TVNIR_2414.
L-Seryl-tRNA(Sec) + Selenophosphoric acid => L-Selenocysteinyl-tRNA(Sec). L-Seryl-tRNA(Sec) + Selenophosphoric acid <=> L-Selenocysteinyl-tRNA(Sec) + Orthophosphate (R08219, EC 2.9.1.1). Catalysed by L-seryl-tRNA(Ser) seleniumtransferase: selA_[H] (TVNIR_0939).
Selenate => Adenylyl selenate. ATP + Selenate <=> Diphosphate + Adenylyl selenate (R04929, EC 2.7.7.4). Catalysed by bifunctional enzyme CysN/CysC: nodQ_[H] (TVNIR_1295); sulfate adenylyltransferase: sat_[H] (TVNIR_3614).
L-Selenocysteine => L-Selenocystathionine. O-Phosphorylhomoserine + L-Selenocysteine <=> L-Selenocystathionine + Orthophosphate (R04944, EC 2.5.1.48). Catalysed by cystathionine gamma-synthase: TVNIR_1701.
Selenohomocysteine => L-Selenomethionine. Selenohomocysteine + 5-Methyltetrahydropteroyltri-L-glutamate <=> L-Selenomethionine + Tetrahydropteroyltri-L-glutamate (R09365, EC 2.1.1.13, 2.1.1.14). Catalysed by 5-methyltetrahydrofolate--homocysteine methyltransferase: metH_[H] (TVNIR_0239); 5-methyltetrahydropteroyltriglutamate--homocysteine methyltransferase: metE_[H] (TVNIR_3003).
L-Selenomethionine => Selenomethionyl-tRNA(Met). ATP + L-Selenomethionine + tRNA(Met) <=> AMP + Diphosphate + Selenomethionyl-tRNA(Met) (R04773, EC 6.1.1.10). Catalysed by methionyl-tRNA synthetase: metG_[H] (TVNIR_2375).
L-Selenocysteine => L-Selenocystathionine. O-Succinyl-L-homoserine + L-Selenocysteine <=> L-Selenocystathionine + Succinate (R04946, EC 2.5.1.48). Catalysed by cystathionine gamma-synthase: TVNIR_1701.
Selenite => Hydrogen selenide. Hydrogen selenide + 3 NADP+ + 3 H2O <=> Selenite + 3 NADPH + 5 H+ (R03596, EC 1.8.1.9). Catalysed by thioredoxin reductase (NADPH): trxB_[H] (TVNIR_2930).
Methylselenic acid => Methaneselenol. 2 NADPH + 2 H+ + Methylselenic acid <=> 2 NADP+ + 2 H2O + Methaneselenol (R09372, EC 1.8.1.9). Catalysed by thioredoxin reductase (NADPH): trxB_[H].
